# Os07g0599700
Organism: Oryza sativa Japonica Group

Receptors in cell-cell communication lists:
1. Os03g0793800: listed by PlantPhoneDB; from orthologs